One subsystem of EMBL GEMs Streptomyces guanduensis CGMCC 4 2022, a genome-scale metabolic model of Streptomyces guanduensis CGMCC 4 2022: 3 reactions and 4 genes.
The model file names no subsystems; reactions are grouped by the subsystem or pathway that their identifiers have in BiGG, VMH, KEGG or MetaCyc, so a group may be only a fragment of its pathway.

- H2O + Cellobiose → 2 D-Glucose in the cytosol. Beta-glucosidase (EC 3.2.1.74), encoded by WP_093782506.1 or WP_093782715.1.
- H2O + Maltose → 2 D-Glucose in the cytosol. Alpha glucosidase (EC 3.2.1.20), encoded by WP_093784450.1.
- Maltose + Phosphate → D-Glucose + Beta D Glucose 1 phosphate in the cytosol. Maltose phosphorylase (EC 2.4.1.8), encoded by WP_093784158.1.

Subsystem: Starch and sucrose metabolism